Carbon fixation in photosynthetic organisms - Anoxybacterium hadale
KEGG pathway ahad00710
Organism: Anoxybacterium hadale (Prokaryotes > Bacteria > Clostridia > Anoxybacterium)
Derived from the reference map by orthology, which does not show that the pathway is active here.
Only part of this genome's gene assignments is listed here.
Class: Metabolism > Energy metabolism

[Reactions]
- 3-Phospho-D-glyceroyl phosphate => D-Glyceraldehyde 3-phosphate. D-Glyceraldehyde 3-phosphate + Orthophosphate + NAD+ <=> 3-Phospho-D-glyceroyl phosphate + NADH + H+ (R01061, EC 1.2.1.12, 1.2.1.59). Catalysed by glyceraldehyde 3-phosphate dehydrogenase (phosphorylating): gap (FRZ06_04545); glyceraldehyde-3-phosphate dehydrogenase (NAD(P)+) (phosphorylating): gap (FRZ06_03230).
- 3-Phospho-D-glyceroyl phosphate => D-Glyceraldehyde 3-phosphate. D-Glyceraldehyde 3-phosphate + Orthophosphate + NADP+ <=> 3-Phospho-D-glyceroyl phosphate + NADPH + H+ (R01063, EC 1.2.1.59). Catalysed by glyceraldehyde-3-phosphate dehydrogenase (NAD(P)+) (phosphorylating): gap.
- D-Fructose 6-phosphate + D-Glyceraldehyde 3-phosphate <=> D-Erythrose 4-phosphate + D-Xylulose 5-phosphate (R01067, EC 2.2.1.1). Catalysed by transketolase: FRZ06_08045.
- D-Erythrose 4-phosphate + D-Fructose 6-phosphate => Sedoheptulose 7-phosphate + D-Glyceraldehyde 3-phosphate. Sedoheptulose 7-phosphate + D-Glyceraldehyde 3-phosphate <=> D-Erythrose 4-phosphate + D-Fructose 6-phosphate (R08575, EC 2.2.1.2). Catalysed by transaldolase: FRZ06_19890.
- Sedoheptulose 7-phosphate + D-Glyceraldehyde 3-phosphate <=> D-Ribose 5-phosphate + D-Xylulose 5-phosphate (R01641, EC 2.2.1.1). Catalysed by transketolase: FRZ06_08045.
- D-Ribose 5-phosphate <=> D-Ribulose 5-phosphate (R01056, EC 5.3.1.6). Catalysed by ribose 5-phosphate isomerase B: rpiB (FRZ06_03590), rpiB (FRZ06_05410), rpiB (FRZ06_17965).
- Oxaloacetate => Phosphoenolpyruvate. ATP + Oxaloacetate <=> ADP + Phosphoenolpyruvate + CO2 (R00341, EC 4.1.1.49). Catalysed by phosphoenolpyruvate carboxykinase (ATP): FRZ06_15615.
